Phenylalanine metabolism - Fusobacterium nucleatum subsp. nucleatum ATCC 25586
KEGG pathway fnu00360
Organism: Fusobacterium nucleatum subsp. nucleatum ATCC 25586 (Prokaryotes > Bacteria > Fusobacteriota > Fusobacterium)
The steps and any description are KEGG's general ones. This genome's genes are matched to them by orthology.
Class: Metabolism > Amino acid metabolism

[Reactions]
* (3S)-3-Hydroxyadipyl-CoA => 3-Oxoadipyl-CoA. (3S)-3-Hydroxyadipyl-CoA + NAD+ <=> 3-Oxoadipyl-CoA + NADH + H+ (R06941, EC 1.1.1.157). Catalysed by 3-hydroxybutyryl-CoA dehydrogenase: FN1019.
* Phenylpyruvate <=> L-Phenylalanine. L-Phenylalanine + 2-Oxoglutarate <=> Phenylpyruvate + L-Glutamate (R00694, EC 2.6.1.1). Catalysed by aspartate aminotransferase: FN1152.
